External stimuli response > symbiont > lipid biosynthesis > palmitoyl-ACP thioesterase (FatM)
Setaria italica, MapMan bin assignment (PLAZA 5.0)

Identifier: 26.10.3.1
Parent bin: External stimuli response > symbiont > lipid biosynthesis

Genes assigned to this bin (1):
- Seita.5G175400
